Taurine and hypotaurine metabolism - Aromatoleum bremense
KEGG pathway abre00430
Organism: Aromatoleum bremense (Prokaryotes > Bacteria > Betaproteobacteria > Aromatoleum)
The steps and any description are KEGG's general ones. This genome's genes are matched to them by orthology.
Class: Metabolism > Metabolism of other amino acids

Phosphate acetyltransferase-acetate kinase pathway, acetyl-CoA => acetate (module M00579, complete in this genome):
(1) Acetyl-CoA <=> Acetyl phosphate. Acetyl-CoA + Orthophosphate <=> CoA + Acetyl phosphate (R00230, EC 2.3.1.8). Catalysed by phosphate acetyltransferase: pbN1_14520.
(2) Acetyl phosphate <=> Acetate. ATP + Acetate <=> ADP + Acetyl phosphate (R00315, EC 2.7.2.1). Catalysed by acetate kinase: ackA (pbN1_14530).

Further reactions:
  L-Glutamate => 2-Oxoglutarate. L-Glutamate + NAD+ + H2O <=> 2-Oxoglutarate + Ammonia + NADH + H+ (R00243, EC 1.4.1.2). Catalysed by glutamate dehydrogenase: gdh (pbN1_22070).
  Taurine => 5-L-Glutamyl-taurine. (5-L-Glutamyl)-peptide + Taurine <=> Peptide + 5-L-Glutamyl-taurine (R01687, EC 2.3.2.2). Catalysed by gamma-glutamyltranspeptidase / glutathione hydrolase: ggt (pbN1_17890).
  L-Alanine <=> Pyruvate. L-Alanine + NAD+ + H2O <=> Pyruvate + Ammonia + NADH + H+ (R00396, EC 1.4.1.1). Catalysed by alanine dehydrogenase: ald (pbN1_22090).

Modules complete in this genome:
  Phosphate acetyltransferase-acetate kinase pathway, acetyl-CoA => acetate (M00579)
